brassinosteroid biosynthesis III

Organism: Zea mays Ki11
Source: MaizeGDB_E2P2_Ki11 E2P2 pathway table (computationally predicted pathway/genome database)

Identifier: PWY-2602
Synonyms: campesterol degradation; campest-4-en-3-one biosynthesis
Pathway class: Brassinosteroid Biosynthesis
Linked pathways: (5α)-campestan-3-one -> brassinosteroid biosynthesis I
Evidence in the reference record: experimental
References: PMID 10398719, 15286289, 10550629, 2243100, 13276386

Summary (from the reference record of this pathway):
The conversion of campesterol to campest-4-en-3-one is thought to be a two-step process in Arabidopsis occuring via the formation of campest-4-en-3β-ol [PMID 10398719]. Enzymes that catalyze the conversion from 3β-hydroxy-Δ5-6-steroid to 3-oxo-Δ4-5 isomerase have been reported in bacteria and mammals. In bacteria the conversion requires two separate enzymes [PMID 13276386] whereas in mammals both enzymatic activities seems to reside in one single protein [PMID 2243100]. Although the two-step conversion is generally thought to occur through a primary oxidation step followed by the rearrangement of the double bond, the opposite succession of event has not been dismissed.

Reactions in order:
1. campesterol => campest-4-en-3β-ol (EC 5.3.3.1; RXN-709)
   no enzyme is linked to this step in the database
2. campest-4-en-3β-ol + NAD+ => campest-4-en-3-one + NADH + H+ (EC 1.1.1.357; RXN-710)
   no enzyme is linked to this step in the database
3. campesterol + NAD+ => campest-5-en-3-one + NADH (EC 1.1.1.145; RXN-4262)
   enzyme: 3beta-hydroxy-Delta(5)-steroid dehydrogenase, encoded by Zm00030ab063320, Zm00030ab115820, Zm00030ab390430
4. campest-5-en-3-one => campest-4-en-3-one (EC 5.3.3.1; RXN-4263)
   no enzyme is linked to this step in the database
5. campesterol + NAD(P)+ => campest-4-en-3-one + NAD(P)H (EC 1.1.1.51; RXN-4264)
   enzyme: 3(or 17)beta-hydroxysteroid dehydrogenase, encoded by Zm00030ab063320, Zm00030ab115820, Zm00030ab390430
6. H+ + campest-4-en-3-one + NADPH => (5α)-campestan-3-one + NADP+ (EC 1.3.1; RXN-711)
   no enzyme is linked to this step in the database
   follows step 2, 4

Genes (3): Zm00030ab063320, Zm00030ab115820, Zm00030ab390430
